Glycosylphosphatidylinositol-anchor biosynthesis in Astatotilapia calliptera

Class: Glycolipid biosynthesis. Proteins placed by automatic annotation (unreviewed entries).

Member: phosphatidylinositol N-acetylglucosaminyltransferase (EC 2.4.1.198). Genes: PIGA (A0A3P8NJI9)
  a 1,2-diacyl-sn-glycero-3-phospho-(1D-myo-inositol) + UDP-N-acetyl-alpha-D-glucosamine = a 6-(N-acetyl-alpha-D-glucosaminyl)-1-(1,2-diacyl-sn-glycero-3-phospho)-1D-myo-inositol + UDP + H(+) [RHEA:14789]
Other members. Genes: ENSACLG00000001978.2 (A0A3P8NDN5), PIGP (A0A3P8NVW8), PIGW (A0A3P8NWS4), PIGK (A0A3P8NWZ1), PIGL (A0A3P8NY67), PIGH (A0A3P8NYI5), PIGV (A0A3P8PNR4), PIGM (A0A3P8PQY3), PIGC (A0A3P8PRA4), PIGU (A0A3P8Q7N6), PIGN (A0A3P8QNE4), PIGS (A0A3P8QQS2), PIGG (A0A3P8QVL6), PIGO (A0A3P8RD24)
